coenzyme A biosynthesis I (prokaryotic) in Penicillium solitum
Subsystem of Psolitum (Penicillium-GEMs), a genome-scale metabolic model of Penicillium solitum. It holds 4 reactions and 4 genes.
The model file names no subsystems; reactions are grouped by the subsystem or pathway that their identifiers have in BiGG, VMH, KEGG or MetaCyc, so a group may be only a fragment of its pathway.

- (R)-4'-phosphopantothenate + L-cysteine + CTP → R-4'-phosphopantothenoyl-L-cysteine + CMP + diphosphate + H+ in the CCO-CYTOSOL. no name ENZRXN3O-286, encoded by PENSP10T00000007754.
- H+ + R-4'-phosphopantothenoyl-L-cysteine → 4'-phosphopantetheine + CO2 in the CCO-CYTOSOL. no name P-PANTOCYSDECARB-ENZRXN, encoded by PENSP10T00000010371.
- 4'-phosphopantetheine + H+ + ATP → diphosphate + 3'-dephospho-CoA in the CCO-CYTOSOL. no name ENZRXN-12676, encoded by PENSP10T00000009947.
- 3'-dephospho-CoA + ATP → CoA + ADP + H+ in the CCO-CYTOSOL. no name DEPHOSPHOCOAKIN-ENZRXN, encoded by PENSP10T00000007038.

Genes: PENSP10T00000009947, PENSP10T00000007038, PENSP10T00000007754, PENSP10T00000010371